Organism: Paracidovorax wautersii. Proteins placed by automatic annotation (unreviewed entries).

Sub-pathway: L-cysteine from L-serine
Step 2 of 2: cysteine synthase (EC 2.5.1.47). Genes: SAMN04489711_107125 (A0A1I2EIJ0), SAMN04489711_10839 (A0A1I2EQT0)
  O-acetyl-L-serine + hydrogen sulfide = L-cysteine + acetate [RHEA:14829]

Pathway: L-cysteine biosynthesis (amino-acid biosynthesis) in Paracidovorax wautersii.
